Glutathione metabolism - Cuniculiplasma divulgatum
KEGG pathway cdiv00480
Organism: Cuniculiplasma divulgatum (Prokaryotes > Archaea > Thermoplasmatota > Cuniculiplasma)
Projected from a reference pathway through KEGG orthologs, so not all of it need apply to this organism.
Class: Metabolism > Metabolism of other amino acids

Reactions
  Glutathione => Cys-Gly + L-Glutamate. Glutathione + H2O <=> Cys-Gly + L-Glutamate (R00494, EC 3.4.19.13). Catalysed by gamma-glutamyltranspeptidase / glutathione hydrolase: CPM_0731.
  Glutathione + L-Amino acid => (5-L-Glutamyl)-L-amino acid + Cys-Gly. Glutathione + L-Amino acid <=> Cys-Gly + (5-L-Glutamyl)-L-amino acid (R01262, EC 2.3.2.2). Catalysed by gamma-glutamyltranspeptidase / glutathione hydrolase: CPM_0731.
  R-S-Glutathione => R-S-Cysteinylglycine + L-Glutamate. R-S-Glutathione + H2O <=> R-S-Cysteinylglycine + L-Glutamate (R03916, EC 2.3.2.2). Catalysed by gamma-glutamyltranspeptidase / glutathione hydrolase: CPM_0731.
  NADP+ => NADPH. Isocitrate + NADP+ <=> 2-Oxoglutarate + CO2 + NADPH + H+ (R00267, EC 1.1.1.42). Catalysed by isocitrate dehydrogenase: CPM_0214.
  Putrescine => Spermidine. S-Adenosylmethioninamine + Putrescine <=> 5'-Methylthioadenosine + Spermidine (R01920, EC 2.5.1.16). Catalysed by spermidine synthase: CPM_1668.
  Cadaverine => Aminopropylcadaverine. S-Adenosylmethioninamine + Cadaverine <=> 5'-Methylthioadenosine + Aminopropylcadaverine (R08359, EC 2.5.1.16). Catalysed by spermidine synthase: CPM_1668.
